Organism: Lichenicoccus roseus. Proteins placed by automatic annotation (unreviewed entries).

Sub-pathway: (R)-pantoate from 3-methyl-2-oxobutanoate
Step 1 of 2: 3-methyl-2-oxobutanoate hydroxymethyltransferase (EC 2.1.2.11). Genes: panB (FE263_17185, A0A5R9J0N2)
  (6R)-5,10-methylene-5,6,7,8-tetrahydrofolate + 3-methyl-2-oxobutanoate + H2O = 2-dehydropantoate + (6S)-5,6,7,8-tetrahydrofolate [RHEA:11824]
Step 2 of 2: 2-dehydropantoate 2-reductase (EC 1.1.1.169). Genes: panE (FE263_06155, A0A5R9J632), FE263_04000 (A0A5R9JDQ3)
  (R)-pantoate + NADP(+) = 2-dehydropantoate + NADPH + H(+) [RHEA:16233]

Sub-pathway: (R)-pantothenate from (R)-pantoate and beta-alanine
Step 1 of 1: pantoate--beta-alanine ligase (AMP-forming) (EC 6.3.2.1). Genes: panC (FE263_06670, A0A5R9J812)
  (R)-pantoate + beta-alanine + ATP = (R)-pantothenate + AMP + diphosphate + H(+) [RHEA:10912]

Pathway: (R)-pantothenate biosynthesis (cofactor biosynthesis) in Lichenicoccus roseus.
